MapMan bin: Phytohormone action > signalling peptides > NCRP (non-cysteine-rich-peptide) category > CIF-peptide activity > TWS-precursor polypeptide (TWS1)
Species: Lupinus albus
Database: MapMan bin assignment (PLAZA 5.0)
Identifier: 11.10.1.4.1
Parent bin: Phytohormone action > signalling peptides > NCRP (non-cysteine-rich-peptide) category > CIF-peptide activity

Genes assigned to this bin (3):
- Lalb_Chr23g0267451
- Lalb_Chr11g0062841
- Lalb_Chr08g0245501
